Carbohydrate-active enzymes of one genome, by CAZy family (locus or protein name [GenBank protein]).
Glycoside Hydrolases (GH) in 35 proteins; GlycosylTransferases (GT) in 42 proteins; Carbohydrate Esterases (CE) in 4 proteins; Auxiliary Activitys (AA) in 1 proteins; Carbohydrate-Binding Modules (CBM) in 6 proteins

GH1
  LLJM4_0799 [ARE17895.1]
  LLJM4_1662 [ARE18727.2]
  LLJM4_0421 [ARE17536.1]
  LLJM4_1400 (fragment) [ARE18474.1]
  LLJM4_1458 [ARE18529.1]
  LLJM4_1502 [ARE18573.2]
  LLJM4_0159 [ARE17283.2]
  LLJM4_1403 (fragment) [ARE18477.1]
  LLJM4_pE19 [ARE17107.1]
GH3
  LLJM4_0471 [ARE17584.2]
GH5
  LLJM4_1217 [ARE18296.2]
GH8
  LLJM4_1355 [ARE18429.2]
GH11
  LLJM4_0758 [WMB99001.1]
GH13
  LLJM4_0630 [ARE17738.1]
GH18+CBM5
  LLJM4_2026 [ARE19079.2]
GH23
  LLJM4_0538 [ARE17648.2]
GH25
  LLJM4_0197 [ARE17321.1]
  LLJM4_1184 [ARE18265.2]
GH25+CBM50+CBM50
  LLJM4_0883 [ARE17979.1]
  LLJM4_1602 [ARE18667.1]
GH31
  LLJM4_0662 [ARE17765.1]
GH43
  LLJM4_1218 (fragment) [ARE18297.1]
GH65
  LLJM4_0433 [ARE17548.2]
GH67
  LLJM4_1353 (fragment) [WMB98884.1]
  LLJM4_03110 (fragment) [WMB98885.1]
GH73
  LLJM4_1999 [ARE19053.2]
GH73+CBM50+CBM50+CBM50
  LLJM4_0250 [ARE17370.1]
  LLJM4_0486 [ARE17599.1]
GH77
  LLJM4_0625 [ARE17733.2]
GH113
  LLJM4_1409 [ARE18483.1]
GH115
  LLJM4_0766 [ARE17862.2]
GH170
  LLJM4_0155 [ARE17279.2]
  LLJM4_1174 [WMB98931.1]
GHnc
  LLJM4_02855 [WMB98838.1]
GT1
  LLJM4_04955 (PssD) (fragment) [WMB98727.1]
  LLJM4_04960 (fragment) [WMB98728.1]
  LLJM4_04855 (fragment) [WMB98706.1]
  LLJM4_04850 (fragment) [WMB98705.1]
GT2
  LLJM4_2182 (fragment) [ARE19226.2]
  LLJM4_0187 [ARE17311.1]
  LLJM4_1080 [ARE18168.1]
  LLJM4_0185 [ARE17309.1]
  LLJM4_0181 [ARE17305.1]
  LLJM4_0933 [ARE18029.1]
  LLJM4_1878 [ARE18933.1]
  LLJM4_0189 [ARE17313.1]
  LLJM4_2183 [ARE19227.1]
  LLJM4_2175 [ARE19219.1]
  LLJM4_03605 (fragment) [WMB98975.1]
  LLJM4_04825 [WMB98700.1]
  LLJM4_1304 (fragment) [WMB98962.1]
  LLJM4_1190 [WMB98934.1]
  LLJM4_04800 [WMB98696.1]
  LLJM4_04975 [WMB98731.1]
GT4
  LLJM4_0190 [ARE17314.2]
  LLJM4_0180 [ARE17304.1]
  LLJM4_2250 [ARE19294.1]
  LLJM4_2251 [ARE19295.2]
  LLJM4_03025 (fragment) [WMB98871.1]
GT5
  LLJM4_0628 [ARE17736.2]
GT11
  LLJM4_2181 [ARE19225.2]
GT28
  LLJM4_1539 [ARE18610.1]
GT32
  LLJM4_04845 [WMB98704.1]
  LLJM4_04965 [WMB98729.1]
GT35
  LLJM4_0629 [ARE17737.1]
GT51
  LLJM4_0385 [ARE17500.1]
  LLJM4_2221 [ARE19265.2]
  LLJM4_0488 [ARE17601.2]
GT101
  LLJM4_0887 [ARE17983.1]
GT111+GT8
  LLJM4_0978 [ARE18070.1]
GT113
  LLJM4_0192 [ARE17316.1]
  LLJM4_03015 (fragment) [WMB98869.1]
  LLJM4_03020 (fragment) [WMB98870.1]
GT119
  LLJM4_0594 [ARE17703.1]
  LLJM4_0955 [ARE18050.2]
CE4
  LLJM4_1354 [ARE18428.1]
  LLJM4_0264 [ARE17384.1]
  LLJM4_0611 [ARE17719.1]
CE9
  LLJM4_1385 [ARE18459.1]
AA10
  LLJM4_2027 [WMB99063.1]
CBM48+GH13
  LLJM4_0123 [ARE17248.2]

Name of this entry: Lactococcus cremoris JM4.